RNA processing > ribonuclease activities > protein-only ribonuclease (RNase P)
Oryza brachyantha, MapMan bin assignment (PLAZA 5.0)

Identifier: 16.6.2
Parent bin: RNA processing > ribonuclease activities

Genes assigned to this bin (3):
- LOC102699926 (proteinaceous RNase P 2)
- OB04G37840
- OB02G20610
